Organism: Rattus norvegicus (translated from human by orthology)
Evidence: text mining, prediction, high-throughput screens or automatic expansion of pathway diagrams; not curated as such by hand

Text-mined or predicted regulation:
1. Transcription factors without a cited paper, each regulates transcription of [this gene product]: A0A8I5ZMQ8, Foxa1 [ENCODE-distal, PAZAR, DoRothEA confidence D]; A6IXY6, A6K7B1, A6KID6, Ep300, Hnf4a, Hnf4g, Rad21, Sp1 [ENCODE-distal]; Egr1, Fos, Gata2, Mitf, Tal1 [PAZAR, DoRothEA confidence D]; F7EYG9, Zc3h8 [ReMap, DoRothEA confidence D]

Target: Cfap161
Identifier: F7FGD9